A KEGG organism pathway
Organism: Oppia nitens (Eukaryotes > Animals > other Arthropods > Chelicerates)
Genes are placed on KEGG's reference pathway by orthology. The organism may not use every step.
Only part of this genome's gene assignments is listed here.

Interactions and regulation (reference wiring, genes placed by orthology):
* rl inhibits Mad.

Genes:
* SkpA (128959346): S-phase kinase-associated protein 1 [K03094]
* Cul1 (128959695): cullin 1 [K03347]
* 128960682: E3 ubiquitin-protein ligase RBX1 [K03868; EC 2.3.2.32]
* rl (128953849): mitogen-activated protein kinase 1/3 [K04371; EC 2.7.11.24]
* mts (128953260): serine/threonine-protein phosphatase 2A catalytic subunit [K04382; EC 3.1.3.16]
* Mad (128953200): mothers against decapentaplegic homolog 1 [K04676]
* HDAC1 (128952519): histone deacetylase 1/2 [K06067; EC 3.5.1.98]

Name of this pathway: TGF-beta signaling pathway - Oppia nitens
KEGG pathway ont04350
Class: Environmental Information Processing > Signal transduction

The transforming growth factor-beta (TGF-beta) family members, which include TGF-betas, activins and bone morphogenetic proteins (BMPs), are structurally related secreted cytokines found in species ranging from worms and insects to mammals. A wide spectrum of cellular functions such as proliferation, apoptosis, differentiation and migration are regulated by TGF-beta family members. TGF-beta family member binds to the Type II receptor and recruits Type I, whereby Type II receptor phosphorylates and activates Type I. The Type I receptor, in turn, phosphorylates receptor-activated Smads ( R-Smads: Smad1, Smad2, Smad3, Smad5, and Smad8). Once phosphorylated, R-Smads associate with the co-mediator Smad, Smad4, and the heteromeric complex then translocates into the nucleus. In the nucleus, Smad complexes activate specific genes through cooperative interactions with other DNA-binding and coactivator (or co-repressor) proteins.
